Galactose degradation II

Organism: Sorghum bicolor
Source: Plant Reactome R-SBI-1119452; GO: beta-D-galactose catabolic process via UDP-galactose, Leloir pathway (GO:0033499)

Inferred computationally, by protein orthology, from the curated rice pathway; names of forms and residue numbers follow that pathway's proteins.

Part of: Carbohydrate metabolism

Steps, following the curated links (steps without a link are placed after those that make their inputs), forming a cycle whose starting point here is arbitrary:

Step 1: UTP--glucose-1-phosphate uridylyltransferase
PPi + UDP-Glc => G1P + UTP
Takes place in: cytosol
Catalyst: LOC8077233, UTP:glucose-1-phosphate uridylyltransferase activity (EC 2.7.7.9)
Where:
  UDP-Glc = UDP-alpha-D-glucose(2-)
  G1P = alpha-D-glucose 1-phosphate(2-)
Follows, from another pathway: Phosphoglucomutase (in Starch biosynthesis)
Next: step 3, step 2
Leads on, in another pathway, to: Phosphoglucomutase (in Starch biosynthesis); Sucrose-phosphate synthase (in Sucrose biosynthesis); Phosphoglucomutase (plastid stroma) (in Starch biosynthesis)

Step 2: UDP-glucose 4-epimerase
UDP-Gal => UDP-Glc
Takes place in: cytosol
Catalyst: UDP-glucose 4-epimerase, UDP-glucose 4-epimerase activity (EC 5.1.3.2)
Where:
  UDP-Gal = UDP-alpha-D-galactose(2-)
  UDP-glucose 4-epimerase = any of LOC8054881, LOC8054550, LOC8071050
Next: step 3, step 1, step 4

Step 3: Sucrose synthase
Fru + UDP-Glc => Suc + UDP
Takes place in: cytosol
Catalyst: sucrose synthase, sucrose synthase activity (EC 2.4.1.13)
Where:
  Fru = D-fructose
  Suc = sucrose
  sucrose synthase = any of LOC110431016, LOC8056263, LOC8082319, LOC8077078, LOC110431014
Next: step 1

Step 4: UDP-glucose 6-dehydrogenase
UDP-Glc + H2O + 2 NAD+ => UDP-GlcA + 2 NADH
Takes place in: cytosol
Catalyst: LOC110436990, UDP-glucose 6-dehydrogenase activity (EC 1.1.1.22)
Where:
  UDP-GlcA = UDP-alpha-D-glucuronate(3-)
Leads on, in another pathway, to: UDP-glucuronate decarboxylase (in UDP-D-xylose biosynthesis)

Step 5: Galactokinase
ATP + Gal => Gal1P + ADP
Takes place in: cytosol
Catalyst: LOC8079681, galactokinase activity (EC 2.7.1.6)
Where:
  Gal = aldehydo-D-galactose
  Gal1P = alpha-D-galactose 1-phosphate

Genes (11): LOC110431014, LOC110431016, LOC110436990, LOC8054550, LOC8054881, LOC8056263, LOC8071050, LOC8077078, LOC8077233, LOC8079681, LOC8082319